Organism: Bondarzewia mesenterica. Proteins placed by automatic annotation (unreviewed entries).

Sub-pathway: sulfite from sulfate
Step 1 of 3: sulfate adenylyltransferase (EC 2.7.7.4). Genes: MET3 (EW146_g178, A0A4S4M7R6)
  sulfate + ATP + H(+) = adenosine 5'-phosphosulfate + diphosphate [RHEA:18133]
Step 2 of 3: adenylyl-sulfate kinase (EC 2.7.1.25). Genes: EW146_g5008 (A0A4S4LSS5)
  adenosine 5'-phosphosulfate + ATP = 3'-phosphoadenylyl sulfate + ADP + H(+) [RHEA:24152]

Pathway: hydrogen sulfide biosynthesis (sulfur metabolism) in Bondarzewia mesenterica.
